EMBL GEMs Rhodospirillum centenum SW SW ATCC 51521: Lysine biosynthesis
Organism: Rhodospirillum centenum SW SW ATCC 51521
3 reactions and 2 genes.
The model file names no subsystems; reactions are grouped by the subsystem or pathway that their identifiers have in BiGG, VMH, KEGG or MetaCyc, so a group may be only a fragment of its pathway.

1. L-2,3,4,5-tetrahydrodipicolinate N2-acetyltransferase (THPAT), EC 2.3.1.89
   Acetyl-CoA + H2O + 2,3,4,5-Tetrahydrodipicolinate -> CoA + N-Acetyl-L-2-amino-6-oxopimelate  (cytosol)
   Genes: WP_083759243.1

2. E N-acetyl-L,L-diaminopimelate aminotransferase (ADAPAT), EC 2.6.1.-
   L-Glutamate + N-Acetyl-L-2-amino-6-oxopimelate <-> 2-Oxoglutarate + N6-Acetyl-LL-2,6-diaminoheptanedioate  (cytosol)
   Genes: WP_012567641.1

3. N-acetyl-L,L-diaminopimelate deacetylase (DAPDA), EC 3.5.1.47
   H2O + N6-Acetyl-LL-2,6-diaminoheptanedioate <-> LL-2,6-Diaminoheptanedioate + Acetate  (cytosol)

Genes: WP_012567641.1, WP_083759243.1